Gut microbiome atlas model msp_1996: Pyrimidine metabolism
Organism: unclassified Candidatus Gastranaerophilales (metagenomic species pangenome msp_1996)
36 reactions.
The model file names no subsystems; reactions are grouped by the subsystem or pathway that their identifiers have in BiGG, VMH, KEGG or MetaCyc, so a group may be only a fragment of its pathway.

- ATP + 2'-Deoxy-5-hydroxymethylcytidine-5'-diphosphate ⇌ ADP + 2'-Deoxy-5-hydroxymethylcytidine-5'-triphosphate in the cytosol. rxn00107 (EC 2.7.4.6), no gene assigned.
- ATP + UDP ⇌ ADP + UTP in the cytosol. ATP:nucleoside-diphosphate phosphatransferase (EC 2.7.4.6), no gene assigned.
- UTP + Cytidine → UDP + CMP in the cytosol. UTP:cytidine 5'-phosphotransferase (EC 2.7.1.48), no gene assigned.
- ATP + NH3 + UTP ⇌ ADP + Phosphate + CTP + 2 H+ in the cytosol. UTP:ammonia ligase(ADP-forming) (EC 6.3.4.2), no gene assigned.
- ATP + CDP ⇌ ADP + CTP in the cytosol. ATP:nucleoside-diphosphate phosphatransferase (EC 2.7.4.6), no gene assigned.
- H2O + ATP + L-Glutamine + UTP → ADP + Phosphate + L-Glutamate + CTP + 2 H+ in the cytosol. UTP:ammonia ligase(ADP-forming) (EC 6.3.4.2), no gene assigned.
- UTP + Uridine → UDP + UMP in the cytosol. UTP:uridine 5'-phosphotransferase (EC 2.7.1.48), no gene assigned.
- ATP + UMP ⇌ ADP + UDP in the cytosol. ATP:nucleoside-phosphate phosphotransferase (EC 2.7.4.4, 2.7.4.14, 2.7.4.22, 2.7.4.-), no gene assigned.
- H2O + UMP → Phosphate + H+ + Uridine in the cytosol. Uridine 5'-monophosphate phosphohydrolase (EC 3.1.3.5, 3.1.3.5), no gene assigned.
- ATP + Uridine → ADP + UMP in the cytosol. ATP:uridine 5'-phosphotransferase (EC 2.7.1.48), no gene assigned.
- GTP + Uridine → GDP + UMP in the cytosol. GTP:uridine 5'-phosphotransferase (EC 2.7.1.48), no gene assigned.
- ITP + Uridine → IDP + UMP in the cytosol. ITP:uridine 5'-phosphotransferase (EC 2.7.1.48), no gene assigned.
- Phosphate + H+ + Uridine ⇌ Uracil + Ribose 1-phosphate in the cytosol. Uridine:orthophosphate ribosyltransferase (EC 2.4.2.2, 2.4.2.3), no gene assigned.
- Phosphate + H+ + Deoxyuridine ⇌ Uracil + deoxyribose-1-phosphate in the cytosol. deoxyuridine:orthophosphate 2-deoxy-D-ribosyltransferase (EC 2.4.2.1, 2.4.2.4, 2.4.2.23, 2.4.2.2), no gene assigned.
- dGTP + Uridine → UMP + dGDP in the cytosol. dGTP:uridine 5'-phosphotransferase (EC 2.7.1.48), no gene assigned.
- Uridine + dUTP → UMP + dUDP in the cytosol. dUTP:uridine 5'-phosphotransferase (EC 2.7.1.48), no gene assigned.
- ATP + dUMP ⇌ ADP + dUDP in the cytosol. ATP:dTMP phosphotransferase (EC 2.7.4.4, 2.7.4.9), no gene assigned.
- ATP + dUDP ⇌ ADP + dUTP in the cytosol. ATP:nucleoside-diphosphate phosphatransferase (EC 2.7.4.6), no gene assigned.
- H2O + dUTP → PPi + dUMP in the cytosol. dUTP nucleotidohydrolase (EC 3.6.1.19, 3.6.1.23), no gene assigned.
- H2O + dUMP → Phosphate + H+ + Deoxyuridine in the cytosol. 5'-nucleotidase (dUMP) (EC 3.1.3.5, 3.1.3.5), no gene assigned.
- ATP + Deoxyuridine → ADP + dUMP in the cytosol. ATP:deoxyuridine 5'-phosphotransferase (EC 2.7.1.21), no gene assigned.
- dUTP + Cytidine → CMP + dUDP in the cytosol. dUTP:cytidine 5'-phosphotransferase (EC 2.7.1.48), no gene assigned.
- H2O + CMP ⇌ ribose-5-phosphate + Cytosine in the cytosol. Cytidine-5'-monophosphate phosphoribo(deoxyribo)hydrolase (EC 3.2.2.10), no gene assigned.
- H2O + CMP → Phosphate + H+ + Cytidine in the cytosol. Cytidine-5'-monophosphate phosphohydrolase (EC 3.1.3.5, 3.1.3.5), no gene assigned.
- ATP + Cytidine → ADP + CMP in the cytosol. ATP:cytidine 5'-phosphotransferase (EC 2.7.1.48), no gene assigned.
- GTP + Cytidine → GDP + CMP in the cytosol. GTP:cytidine 5'-phosphotransferase (EC 2.7.1.48), no gene assigned.
- ITP + Cytidine → CMP + IDP in the cytosol. ITP:cytidine 5'-phosphotransferase (EC 2.7.1.48), no gene assigned.
- dGTP + Cytidine → CMP + dGDP in the cytosol. dGTP:cytidine 5'-phosphotransferase (EC 2.7.1.48), no gene assigned.
- ATP + CMP ⇌ ADP + CDP in the cytosol. ATP:CMP phosphotransferase (EC 2.7.4.14), no gene assigned.
- H2O + 2 ATP + L-Glutamine + H2CO3 → 2 ADP + Phosphate + L-Glutamate + H+ + Carbamoylphosphate in the cytosol. Carbon-dioxide:L-glutamine amido-ligase (ADP-forming, (EC 6.3.5.5), no gene assigned.
- ATP + dTMP ⇌ ADP + dTDP in the cytosol. ATP:dTMP phosphotransferase (EC 2.7.4.12, 2.7.4.9), no gene assigned.
- H2O + 2',3'-Cyclic UMP → 3'-UMP in the cytosol. 2',3'-Cyclic UMP 3'-nucleotidohydrolase (EC 3.1.4.16), no gene assigned.
- H2O + 3'-UMP → Phosphate + H+ + Uridine in the cytosol. Uridine 3'-monophosphate phosphohydrolase (EC 3.1.3.6), no gene assigned.
- H2O + 2',3'-Cyclic CMP → 3'-CMP in the cytosol. 2',3'-Cyclic CMP 3'-nucleotidohydrolase (EC 3.1.4.16), no gene assigned.
- H2O + 3'-CMP → Phosphate + H+ + Cytidine in the cytosol. Cytidine 3'-phosphate phosphohydrolase (EC 3.1.3.6), no gene assigned.
- NADP + trdrd → NADPH + H+ + trdox in the cytosol. TRDR (EC 1.6.4.5, 1.8.1.9), no gene assigned.